EMBL GEMs Arsenicibacter rosenii SM 1: Reactions with no subsystem
Organism: Arsenicibacter rosenii SM 1
16 reactions and 13 genes.

reaction | equation | compartment | EC | gene rule | PMID
Alcohol dehydrogenase (propanol) | NAD+ + 1-Propanol <-> H+ + NADH + Propanal | cytosol | 1.1.1.202 | WP_071503794.1 | -
CYSS2 | O-Acetyl-L-serine + Thiosulfate -> Acetate + S-Sulfo-L-cysteine | cytosol | 2.5.1.47 | WP_071501900.1 | -
Cysteine transaminase irreversible | L-Glutamate + Mercaptopyruvate -> 2-Oxoglutarate + L-Cysteine | cytosol | 2.6.1.3 | - | -
Cysteine lyase (nadph) | L-Cysteine + H+ + NADPH -> L-Alanine + Hydrogen sulfide + NADP+ | cytosol | - | WP_071501805.1 | -
Biomass reaction | 0.000215957 10-Formyltetrahydrofolate + 0.497466 L-Alanine + 0.000215957 S-Adenosyl-L-methionine + 0.286451 L-Arginine + 0.233442 L-Asparagine + 0.233442 L-Aspartate + 52.4155 ATP + 0.00504062 Calcium + 0.00504062 Chloride + 0.000557809 CoA + 9.68419e-05 Co2+ + 0.129292 CTP + 0.000686609 Cu2+ + 0.0886878 L-Cysteine + 0.0253397 DATP + 0.0261638 DCTP + 0.0261638 DGTP + 0.0253397 DTTP + 0.000215957 FAD + 0.00650293 Fe2+ + 0.00756142 Fe3+ + 0.254849 L-Glutamine + 0.254849 L-Glutamate + 0.59329 Glycine + 0.208303 GTP + 47.0666 H2O + 0.0917461 L-Histidine + 0.281354 L-Isoleucine + 0.189029 Potassium + 0.436303 L-Leucine + 0.332324 L-Lysine + 0.148832 L-Methionine + 0.00840103 Magnesium + 0.000215957 5,10-Methylenetetrahydrofolate + 0.000669178 Mn2+ + 9.68419e-05 Menaquinol 8 + 0.00177318 NAD+ + 0.000432883 NADP+ + 0.179414 L-Phenylalanine + 0.214074 L-Proline + 0.000215957 Pyridoxal 5'-phosphate + 0.000215957 Riboflavin + 0.208977 L-Serine + 0.004201 Sulfate + 0.000215957 5,6,7,8-Tetrahydrofolate + 0.000215957 Thiamine diphosphate + 0.245675 L-Threonine + 0.0550478 L-Tryptophan + 0.133541 L-Tyrosine + 0.0968419 Undecaprenyl-diphospho-N-acetylmuramoyl-(N-acetylglucosamine)-L-ala-D-glu-meso-2,6-diaminopimeloyl-D-ala-D-ala + 0.139553 UTP + 0.409798 L-Valine + 0.000330231 Zinc -> 52.2462 ADP + 52.2462 H+ + 52.242 Phosphate + 0.749462 Diphosphate | cytosol | - | - | -
Cystathionine b synthase | L-Homocysteine + L-Serine -> H2O + L Cystathionine | cytosol | - | - | -
Cystathionine g lyase | H2O + L Cystathionine -> 2-Oxobutanoate + L-Cysteine + Ammonium | cytosol | - | WP_071505953.1 | -
3 hydroxyacyl CoA dehydratase  3 hydroxydodecanoyl CoA | (S)-3-Hydroxydodecanoyl-CoA <-> H2O + Trans Dodec 2 enoyl CoA | cytosol | - | WP_071503482.1 | -
Glutathione peroxidase | Oxidized glutathione + 2 H2O <-> 2 Reduced glutathione + Hydrogen peroxide | extracellular space | - | WP_071504578.1 | -
3 hydroxyacyl CoA dehydrogenase  acetoacetyl CoA | Acetoacetyl-CoA + H+ + NADH <-> NAD+ + S 3 Hydroxybutyryl CoA | cytosol | - | WP_071501357.1 or WP_071505877.1 | -
3 hydroxyacyl CoA dehydratase  3 hydroxybutanoyl CoA | S 3 Hydroxybutyryl CoA <-> Crotonoyl-CoA + H2O | cytosol | - | WP_071503482.1 | -
IMP cyclohydrolase | 5-Formamido-1-(5-phospho-D-ribosyl)imidazole-4-carboxamide -> H2O + IMP | cytosol | 3.5.4.10 | WP_071506177.1 | -
3-ketoacyl-CoA thiolase | 3-Oxohexanoyl-CoA + CoA -> Acetyl-CoA + Butanoyl-CoA | cytosol | 2.3.1.9 | WP_071501495.1 | -
Phosphoglycerate kinase | 3-Phospho-D-glyceroyl phosphate + ADP <-> 3-Phospho-D-glycerate + ATP | cytosol | - | WP_071502512.1 | -
Phosphoglycerate mutase | 3-Phospho-D-glycerate <-> D-Glycerate 2-phosphate | cytosol | 5.4.2.12 | WP_071504606.1 | -
Xylose isomerase | D-Fructose -> D-Glucose | cytosol | 5.3.1.5 | WP_071504261.1 | -